Organism: Effusibacillus dendaii. Proteins placed by automatic annotation (unreviewed entries).

Member: glucose-6-phosphate isomerase (EC 5.3.1.9). Genes: pgi_1 (skT53_17820, A0A7I8D9X6), pgi_2 (skT53_30700, A0A7I8DDB0)
  alpha-D-glucose 6-phosphate = beta-D-fructose 6-phosphate [RHEA:11816]
Member: triose-phosphate isomerase (EC 5.3.1.1). Genes: tpiA (skT53_19280, A0A7I8D9U9)
  D-glyceraldehyde 3-phosphate = dihydroxyacetone phosphate [RHEA:18585]
Member: phosphoenolpyruvate carboxykinase (ATP) (EC 4.1.1.49). Genes: pckA (skT53_17630, A0A7I8D9F4)
  oxaloacetate + ATP = phosphoenolpyruvate + ADP + CO2 [RHEA:18617]

Pathway: gluconeogenesis (carbohydrate biosynthesis) in Effusibacillus dendaii.
